Organism: Paenibacillus xylanivorans. Proteins placed by automatic annotation (unreviewed entries).

Sub-pathway: phosphatidylglycerol from CDP-diacylglycerol
Step 1 of 2: CDP-diacylglycerol--glycerol-3-phosphate 1-phosphatidyltransferase (EC 2.7.8.5). Genes: AMS66_27875 (A0A0N0C2X9), AMS66_08400 (A0A0N0C581)
  a CDP-1,2-diacyl-sn-glycerol + sn-glycerol 3-phosphate = a 1,2-diacyl-sn-glycero-3-phospho-(1'-sn-glycero-3'-phosphate) + CMP + H(+) [RHEA:12593]

Pathway: phosphatidylglycerol biosynthesis (phospholipid metabolism) in Paenibacillus xylanivorans.
